Methane metabolism - Staphylococcus lloydii
KEGG pathway sllo00680
Organism: Staphylococcus lloydii (Prokaryotes > Bacteria > Bacilli > Staphylococcus)
Derived from the reference map by orthology, which does not show that the pathway is active here.
Class: Metabolism > Energy metabolism

[Formaldehyde assimilation, ribulose monophosphate pathway (module M00345, complete in this genome)]
Step 1: D-Ribulose 5-phosphate + Formaldehyde <=> D-arabino-Hex-3-ulose 6-phosphate (R05338, EC 4.1.2.43). Catalysed by 3-hexulose-6-phosphate synthase: hxlA (ISP08_10875).
Step 2: D-arabino-Hex-3-ulose 6-phosphate <=> D-Fructose 6-phosphate (R05339, EC 5.3.1.27). Catalysed by 6-phospho-3-hexuloisomerase: hxlB (ISP08_10870).
Step 3: D-Fructose 6-phosphate => D-Fructose 1,6-bisphosphate. ATP + D-Fructose 6-phosphate <=> ADP + D-Fructose 1,6-bisphosphate (R00756, EC 2.7.1.11). Catalysed by 6-phosphofructokinase 1: pfkA (ISP08_05790).
Step 4: D-Fructose 1,6-bisphosphate <=> D-Glyceraldehyde 3-phosphate. D-Fructose 1,6-bisphosphate <=> Glycerone phosphate + D-Glyceraldehyde 3-phosphate (R01068, EC 4.1.2.13). Catalysed by fructose-bisphosphate aldolase, class I: ISP08_01800; fructose-bisphosphate aldolase, class II: ISP08_04010.

[Further reactions]
  Glycine => L-Serine. 5,10-Methylenetetrahydrofolate + Glycine + H2O <=> Tetrahydrofolate + L-Serine (R00945, EC 2.1.2.1). Catalysed by glycine hydroxymethyltransferase: ISP08_04070.
  2-Phospho-D-glycerate <=> Phosphoenolpyruvate. 2-Phospho-D-glycerate <=> Phosphoenolpyruvate + H2O (R00658, EC 4.2.1.11). Catalysed by enolase 1/2/3: eno (ISP08_09875).
  Oxaloacetate => (S)-Malate. (S)-Malate + NAD+ <=> Oxaloacetate + NADH + H+ (R00342, EC 1.1.1.37). Catalysed by malate dehydrogenase: mdh (ISP08_01095).
  Acetate <=> Acetyl phosphate. ATP + Acetate <=> ADP + Acetyl phosphate (R00315, EC 2.7.2.1). Catalysed by acetate kinase: ISP08_05725.
  Acetyl phosphate <=> Acetyl-CoA. Acetyl-CoA + Orthophosphate <=> CoA + Acetyl phosphate (R00230, EC 2.3.1.8). Catalysed by phosphate acetyltransferase: pta (ISP08_10770).
  Acetate <=> Acetyl-CoA. ATP + Acetate + CoA <=> AMP + Diphosphate + Acetyl-CoA (R00235, EC 6.2.1.1). Catalysed by acetyl-CoA synthetase: acsA (ISP08_05610), ISP08_12140.
  (2R)-3-Sulfolactate => 3-Sulfopyruvate. (2R)-3-Sulfolactate + NAD+ <=> 3-Sulfopyruvate + NADH + H+ (R07136, EC 1.1.1.37). Catalysed by malate dehydrogenase: mdh.
  D-Fructose 1,6-bisphosphate => D-Fructose 6-phosphate. D-Fructose 1,6-bisphosphate + H2O <=> D-Fructose 6-phosphate + Orthophosphate (R00762, EC 3.1.3.11). Catalysed by fructose-1,6-bisphosphatase III: ISP08_02475.
  3-Phospho-D-glycerate => 3-Phosphonooxypyruvate. 3-Phospho-D-glycerate + NAD+ <=> 3-Phosphonooxypyruvate + NADH + H+ (R01513, EC 1.1.1.95). Catalysed by D-3-phosphoglycerate dehydrogenase / 2-oxoglutarate reductase: ISP08_05650.
  L-Serine => 5,10-Methylenetetrahydromethanopterin. L-Serine + 5,6,7,8-Tetrahydromethanopterin <=> 5,10-Methylenetetrahydromethanopterin + Glycine + H2O (R09099, EC 2.1.2.1). Catalysed by glycine hydroxymethyltransferase: ISP08_04070.
  2-Phospho-D-glycerate <=> 3-Phospho-D-glycerate (R01518, EC 5.4.2.11, 5.4.2.12). Catalysed by 2,3-bisphosphoglycerate-dependent phosphoglycerate mutase: ISP08_02745, ISP08_12255; 2,3-bisphosphoglycerate-independent phosphoglycerate mutase: ISP08_09880.
  Formate => CO2. Formate + NAD+ <=> H+ + CO2 + NADH (R00519, EC 1.17.1.9). Catalysed by formate dehydrogenase: ISP08_12600; formate dehydrogenase major subunit: fdhF (ISP08_03230).

[Modules complete in this genome]
  Formaldehyde assimilation, ribulose monophosphate pathway (M00345)
